# Aminobenzoate degradation - Brevibacillus agri
KEGG pathway bagr00627
Organism: Brevibacillus agri (Prokaryotes > Bacteria > Bacilli > Brevibacillus)
The steps and any description are KEGG's general ones. This genome's genes are matched to them by orthology.
Only part of this genome's gene assignments is listed here.
Class: Metabolism > Xenobiotics biodegradation and metabolism

Reactions
- Phenol => 4-Hydroxybenzoate. 4-Hydroxybenzoate <=> Phenol + CO2 (R01238, EC 4.1.1.61). Catalysed by flavin prenyltransferase: BA6348_16770; 4-hydroxybenzoate decarboxylase subunit C: BA6348_14255.
- Crotonoyl-CoA => (S)-3-Hydroxybutanoyl-CoA. (S)-3-Hydroxybutanoyl-CoA <=> Crotonoyl-CoA + H2O (R03026, EC 4.2.1.17). Catalysed by enoyl-CoA hydratase: BA6348_06470.
- Benzonitrile => Benzoate. Benzonitrile + 2 H2O <=> Benzoate + Ammonia (R05591, EC 3.5.5.1). Catalysed by nitrilase: BA6348_16400.
- Benzamide => Benzoate. Benzamide + H2O <=> Benzoate + Ammonia (R05590, EC 3.5.1.4). Catalysed by amidase: BA6348_16345.
- 3-Hydroxy-5-oxohexanoate => 3-Hydroxy-5-oxohexanoyl-CoA. 3-Hydroxy-5-oxohexanoate + Acetyl-CoA <=> 3-Hydroxy-5-oxohexanoyl-CoA + Acetate (R07832, EC 2.8.3.8). Catalysed by acetate CoA/acetoacetate CoA-transferase alpha subunit: BA6348_18125, BA6348_18625; acetate CoA/acetoacetate CoA-transferase beta subunit: BA6348_18120, BA6348_18620.
